Regulon: LOC_Os01g59350 targets
Species: Oryza sativa Japonica Group
Database: PlantRegMap

Genes with the motif in their promoter (875):
LOC_Os08g36920, LOC_Os06g24130, LOC_Os12g34210, LOC_Os04g14040, LOC_Os01g22990, LOC_Os10g10904, LOC_Os09g36380, LOC_Os01g28680, LOC_Os10g25060, LOC_Os04g26520, LOC_Os12g13520, LOC_Os02g24390, LOC_Os12g29110, LOC_Os02g25750, LOC_Os11g12190, LOC_Os04g11810, LOC_Os11g44840, LOC_Os04g17064, LOC_Os10g01300, LOC_Os11g14850, LOC_Os01g47760, LOC_Os01g45670, LOC_Os10g11710, LOC_Os03g62790, LOC_Os03g06440,
LOC_Os06g33380, LOC_Os02g21740, LOC_Os10g10680, LOC_Os01g56170, LOC_Os12g15560, LOC_Os07g36070, LOC_Os04g21990, LOC_Os04g43790, LOC_Os09g09650, LOC_Os11g08210, LOC_Os09g03050, LOC_Os02g35310, LOC_Os02g28750, LOC_Os06g25020, LOC_Os12g43910, LOC_Os07g32890, LOC_Os04g07520, LOC_Os02g39460, LOC_Os07g32900, LOC_Os09g06780, LOC_Os11g45740, ChrUn.fgenesh.gene.63, LOC_Os01g02970, LOC_Os04g55879, LOC_Os12g22450,
LOC_Os06g28110, LOC_Os01g72480, LOC_Os11g43330, LOC_Os11g03950, LOC_Os06g03350, LOC_Os08g41790, LOC_Os07g18310, LOC_Os01g23650, LOC_Os12g26000, LOC_Os10g09600, LOC_Os09g10160, LOC_Os08g35640, LOC_Os12g33350, LOC_Os06g32430, LOC_Os02g50120, LOC_Os11g44710, LOC_Os08g31020, LOC_Os11g19770, LOC_Os12g18980, LOC_Os01g68010, LOC_Os07g37000, LOC_Os10g08120, LOC_Os03g32610, LOC_Os09g35800, LOC_Os08g23849,
LOC_Os01g62730, ChrSy.fgenesh.gene.66, LOC_Os03g36260, LOC_Os02g01660, LOC_Os09g36580, LOC_Os01g51250, LOC_Os05g26340, LOC_Os09g23870, LOC_Os05g22650, LOC_Os01g27330, LOC_Os12g15930, LOC_Os02g20470, LOC_Os04g30370, LOC_Os01g32000, LOC_Os05g49410, LOC_Os07g12530, LOC_Os02g54230, LOC_Os11g10960, LOC_Os03g53220, LOC_Os02g42070, LOC_Os06g28420, LOC_Os05g05100, LOC_Os02g32590, LOC_Os03g33780, LOC_Os09g06810,
LOC_Os06g06260, LOC_Os09g13970, LOC_Os03g36520, LOC_Os07g35120, LOC_Os11g23242, LOC_Os06g40250, LOC_Os03g53020, LOC_Os06g36320, LOC_Os10g32960, LOC_Os05g27749, LOC_Os12g11090, LOC_Os02g36220, LOC_Os12g40270, LOC_Os08g34800, LOC_Os11g18240, LOC_Os01g73332, LOC_Os08g25340, LOC_Os03g07010, LOC_Os01g28370, LOC_Os12g10730, LOC_Os09g12370, LOC_Os01g29200, LOC_Os03g33540, LOC_Os12g05450, LOC_Os12g18090,
LOC_Os09g14860, LOC_Os05g24360, LOC_Os04g06590, LOC_Os10g40950, LOC_Os08g05420, LOC_Os08g19750, LOC_Os02g54050, LOC_Os03g14040, LOC_Os06g12290, LOC_Os10g18620, LOC_Os08g40750, LOC_Os02g07510, LOC_Os05g26580, LOC_Os08g25450, LOC_Os07g29900, LOC_Os01g24420, LOC_Os08g03120, LOC_Os04g30080, LOC_Os06g42290, LOC_Os02g09730, LOC_Os11g37230, LOC_Os07g45090, LOC_Os12g37860, LOC_Os11g40120, LOC_Os01g54560,
LOC_Os11g26080, LOC_Os04g10050, LOC_Os03g22780, LOC_Os12g39400, LOC_Os08g33100, LOC_Os09g10120, LOC_Os07g30450, LOC_Os12g30380, LOC_Os02g02800, LOC_Os12g19710, LOC_Os05g26026, LOC_Os11g08330, LOC_Os06g06810, LOC_Os08g08990, LOC_Os07g25130, LOC_Os06g22360, LOC_Os11g15710, LOC_Os11g35520, LOC_Os06g50679, LOC_Os08g30460, LOC_Os04g08480, LOC_Os03g35510, LOC_Os02g29300, LOC_Os04g04610, LOC_Os03g37570,
LOC_Os12g17660, LOC_Os01g29300, LOC_Os10g15000, LOC_Os05g39470, LOC_Os03g43180, LOC_Os07g09190, LOC_Os06g24650, LOC_Os05g05080, LOC_Os04g46840, LOC_Os03g34160, LOC_Os03g32980, LOC_Os11g37290, LOC_Os02g10260, LOC_Os07g10590, LOC_Os06g03130, LOC_Os10g20930, LOC_Os05g06150, LOC_Os03g44900, LOC_Os10g09090, LOC_Os07g23830, LOC_Os05g22590, LOC_Os12g16040, LOC_Os03g03840, LOC_Os03g29230, LOC_Os05g51130,
ChrSy.fgenesh.gene.58, LOC_Os01g05440, LOC_Os06g23250, LOC_Os03g24320, LOC_Os11g23234, LOC_Os10g29070, LOC_Os03g55480, LOC_Os06g05490, LOC_Os03g09950, LOC_Os08g18140, LOC_Os01g68660, LOC_Os04g13110, LOC_Os05g37670, LOC_Os08g23370, LOC_Os12g29080, LOC_Os06g02144, LOC_Os01g68400, LOC_Os04g08300, LOC_Os05g17370, LOC_Os01g31124, LOC_Os03g38300, LOC_Os06g38890, LOC_Os10g37430, LOC_Os04g07790, LOC_Os07g26030,
LOC_Os09g15970, LOC_Os11g38640, LOC_Os11g09900, LOC_Os01g53540, LOC_Os10g04620, LOC_Os04g03680, LOC_Os02g17280, LOC_Os03g45560, LOC_Os07g18390, LOC_Os01g08440, LOC_Os05g18350, LOC_Os04g55350, LOC_Os03g39050, LOC_Os11g41560, LOC_Os04g52280, LOC_Os01g45920, LOC_Os09g03410, LOC_Os12g05280, LOC_Os09g16110, LOC_Os09g19840, LOC_Os10g21560, LOC_Os03g46720, LOC_Os04g20460, LOC_Os04g18330, LOC_Os09g11420,
LOC_Os03g25510, LOC_Os12g06700, LOC_Os03g45700, LOC_Os10g16530, LOC_Os12g18340, LOC_Os07g04730, LOC_Os12g23690, LOC_Os05g51920, LOC_Os11g38850, LOC_Os11g22890, LOC_Os08g23230, LOC_Os06g06660, LOC_Os05g12110, LOC_Os02g02930, LOC_Os04g15944, LOC_Os01g33050, LOC_Os04g32000, LOC_Os12g14410, LOC_Os10g23250, LOC_Os07g20830, LOC_Os02g57540, LOC_Os07g45860, LOC_Os07g11230, LOC_Os06g21080, LOC_Os11g17180,
LOC_Os02g25300, LOC_Os08g30520, LOC_Os04g29910, LOC_Os10g11920, LOC_Os04g27700, LOC_Os11g16350, LOC_Os07g45290, LOC_Os11g31440, LOC_Os05g17790, LOC_Os06g41340, LOC_Os03g21340, LOC_Os01g30940, LOC_Os01g47880, LOC_Os12g29160, LOC_Os10g24500, LOC_Os04g40120, LOC_Os11g40500, LOC_Os03g43590, LOC_Os02g56610, LOC_Os06g03430, LOC_Os12g19140, LOC_Os05g35980, LOC_Os11g24850, LOC_Os10g19919, LOC_Os02g20030,
LOC_Os05g45310, LOC_Os06g08820, LOC_Os06g29700, LOC_Os04g13680, LOC_Os03g59600, LOC_Os12g23260, LOC_Os04g17310, ChrUn.fgenesh.gene.71, LOC_Os03g05806, LOC_Os11g43800, LOC_Os04g22690, LOC_Os05g19710, LOC_Os04g11480, LOC_Os04g15780, LOC_Os09g10140, LOC_Os11g38310, LOC_Os10g21380, LOC_Os12g13480, LOC_Os02g42090, LOC_Os06g40270, LOC_Os11g37670, LOC_Os08g05960, LOC_Os12g30540, LOC_Os04g05280, LOC_Os04g39040,
LOC_Os11g29550, LOC_Os02g49750, LOC_Os01g54600, LOC_Os02g51650, LOC_Os10g16824, LOC_Os05g43360, LOC_Os03g12580, LOC_Os12g10440, LOC_Os08g13090, LOC_Os03g36390, LOC_Os01g42900, LOC_Os10g09450, LOC_Os12g20050, LOC_Os08g22018, LOC_Os10g15079, LOC_Os08g42340, LOC_Os03g36380, LOC_Os05g45850, LOC_Os08g40870, LOC_Os08g24550, LOC_Os01g23820, LOC_Os09g21930, LOC_Os06g21550, LOC_Os12g06860, LOC_Os05g18890,
LOC_Os03g05910, LOC_Os10g25120, LOC_Os10g06540, LOC_Os08g26420, LOC_Os05g18390, LOC_Os02g44134, LOC_Os11g32540, LOC_Os12g22560, LOC_Os12g13220, LOC_Os10g37420, LOC_Os08g20379, LOC_Os01g66120, LOC_Os12g16870, LOC_Os08g20359, LOC_Os03g42130, LOC_Os05g25320, LOC_Os05g02970, LOC_Os10g19150, LOC_Os04g26410, LOC_Os08g23829, LOC_Os12g29790, LOC_Os08g39830, LOC_Os09g02170, LOC_Os06g10040, LOC_Os10g06390,
LOC_Os05g43470, LOC_Os05g19650, LOC_Os01g08070, LOC_Os02g46860, LOC_Os05g29829, LOC_Os01g15420, LOC_Os05g26049, LOC_Os10g10929, LOC_Os11g30090, LOC_Os02g27180, LOC_Os01g68390, LOC_Os02g15810, LOC_Os07g35290, LOC_Os08g14130, LOC_Os03g38660, LOC_Os12g06810, LOC_Os06g27810, LOC_Os05g39630, LOC_Os07g29170, LOC_Os04g14890, LOC_Os08g17560, LOC_Os01g08730, LOC_Os12g11140, LOC_Os07g23760, LOC_Os06g11090,
LOC_Os01g58690, LOC_Os10g06860, LOC_Os07g13770, LOC_Os10g22150, LOC_Os11g14370, LOC_Os01g33560, LOC_Os11g24660, LOC_Os04g54840, LOC_Os01g33060, LOC_Os11g19764, LOC_Os05g40990, LOC_Os11g20190, LOC_Os03g36534, LOC_Os05g31560, LOC_Os04g30000, LOC_Os01g27850, LOC_Os10g08690, LOC_Os09g25360, LOC_Os07g26870, LOC_Os11g31715, LOC_Os04g20860, LOC_Os08g42620, LOC_Os04g29030, LOC_Os05g44850, LOC_Os09g03960,
LOC_Os12g37530, LOC_Os11g02030, LOC_Os04g07690, LOC_Os01g64250, LOC_Os01g26039, LOC_Os06g44720, LOC_Os11g21800, LOC_Os02g04580, LOC_Os10g40934, LOC_Os04g39770, LOC_Os05g30370, LOC_Os10g03090, LOC_Os11g26330, LOC_Os05g15490, LOC_Os11g37340, LOC_Os07g24920, LOC_Os03g61750, LOC_Os07g23590, LOC_Os09g20890, LOC_Os12g30410, LOC_Os08g21770, LOC_Os06g25550, LOC_Os11g38650, LOC_Os05g04540, LOC_Os03g47870,
LOC_Os07g25120, LOC_Os11g25720, LOC_Os11g23850, LOC_Os01g01280, LOC_Os01g43690, LOC_Os05g43640, LOC_Os08g13820, LOC_Os08g42330, LOC_Os12g17710, LOC_Os04g26360, LOC_Os02g25920, LOC_Os07g40210, LOC_Os12g17804, LOC_Os01g34130, LOC_Os04g02840, LOC_Os07g16950, LOC_Os07g22980, LOC_Os06g24900, LOC_Os07g02050, LOC_Os04g19590, LOC_Os12g29420, LOC_Os04g18490, LOC_Os12g32280, LOC_Os03g51880, LOC_Os02g03560,
LOC_Os05g27790, LOC_Os01g40400, LOC_Os09g12850, LOC_Os12g22390, LOC_Os08g01760, LOC_Os07g33390, LOC_Os04g55899, LOC_Os03g35420, LOC_Os08g27720, LOC_Os04g34020, LOC_Os08g30100, LOC_Os10g08800, LOC_Os08g40410, LOC_Os02g58260, LOC_Os06g48889, LOC_Os05g18700, LOC_Os04g21020, LOC_Os04g05340, LOC_Os07g28190, LOC_Os09g29980, LOC_Os12g22270, LOC_Os01g27320, LOC_Os04g40240, LOC_Os03g16070, LOC_Os11g39240,
LOC_Os11g39070, LOC_Os11g08140, LOC_Os06g06190, LOC_Os04g09590, LOC_Os08g09400, LOC_Os12g34810, LOC_Os10g37100, LOC_Os04g17330, LOC_Os08g08400, ChrUn.fgenesh.gene.61, LOC_Os03g36960, LOC_Os02g01460, LOC_Os04g52650, LOC_Os08g15430, LOC_Os07g30790, LOC_Os06g35230, LOC_Os11g26120, LOC_Os07g45840, LOC_Os01g23400, LOC_Os06g42250, LOC_Os10g37459, LOC_Os04g05330, LOC_Os04g20240, LOC_Os03g43150, LOC_Os06g25230,
LOC_Os07g47290, LOC_Os01g07000, LOC_Os08g04530, LOC_Os08g11810, LOC_Os11g44570, LOC_Os05g21060, LOC_Os03g06580, LOC_Os09g09230, LOC_Os09g28990, LOC_Os07g12770, LOC_Os03g41390, LOC_Os07g28410, LOC_Os02g12630, LOC_Os04g09820, LOC_Os05g44720, LOC_Os05g03680, LOC_Os03g39530, LOC_Os10g06470, LOC_Os06g50733, LOC_Os08g15370, LOC_Os09g13370, LOC_Os01g56200, LOC_Os11g25140, LOC_Os04g22040, LOC_Os01g54100,
LOC_Os03g45540, LOC_Os10g06360, LOC_Os05g16960, LOC_Os01g35149, LOC_Os04g12330, LOC_Os02g47850, LOC_Os03g22330, LOC_Os10g32860, LOC_Os05g19420, LOC_Os07g24498, LOC_Os04g03460, LOC_Os12g07450, LOC_Os06g06580, LOC_Os11g44100, LOC_Os04g52020, LOC_Os06g06650, LOC_Os07g25270, LOC_Os10g05460, LOC_Os04g07310, LOC_Os10g03310, LOC_Os11g22050, LOC_Os07g36060, LOC_Os01g43260, LOC_Os04g15890, LOC_Os01g10320,
LOC_Os06g22450, LOC_Os04g17740, LOC_Os04g03230, LOC_Os09g03180, LOC_Os03g11520, LOC_Os05g36070, LOC_Os02g09310, LOC_Os04g22970, LOC_Os08g12700, LOC_Os09g06990, LOC_Os08g17520, LOC_Os12g42480, LOC_Os04g24000, LOC_Os07g13920, LOC_Os05g48110, LOC_Os10g42760, LOC_Os01g63080, LOC_Os10g34740, LOC_Os08g30710, LOC_Os11g12670, LOC_Os06g24690, LOC_Os05g10930, LOC_Os08g18070, LOC_Os07g28730, LOC_Os05g15030,
LOC_Os11g22540, LOC_Os05g24390, LOC_Os02g18020, LOC_Os06g06180, LOC_Os01g36690, LOC_Os03g19720, LOC_Os02g01690, LOC_Os11g05710, LOC_Os02g58150, LOC_Os12g16340, LOC_Os10g06180, LOC_Os09g04250, LOC_Os08g33730, LOC_Os03g52890, LOC_Os12g34790, LOC_Os04g11330, LOC_Os05g24670, LOC_Os06g40190, LOC_Os05g33780, LOC_Os07g26930, LOC_Os06g14980, LOC_Os12g34830, ChrUn.fgenesh.gene.66, LOC_Os08g21360, LOC_Os08g32220,
LOC_Os02g15220, LOC_Os11g21890, LOC_Os11g26240, LOC_Os10g28390, LOC_Os03g43840, LOC_Os03g03320, LOC_Os05g23040, LOC_Os06g02280, LOC_Os09g21100, LOC_Os10g39480, LOC_Os05g22830, LOC_Os10g37110, LOC_Os11g46160, LOC_Os01g42770, LOC_Os05g11890, LOC_Os12g32284, LOC_Os05g17560, LOC_Os11g28830, LOC_Os07g14200, ChrUn.fgenesh.gene.25, LOC_Os10g26670, LOC_Os05g03080, LOC_Os07g10080, LOC_Os12g26040, LOC_Os05g45640,
LOC_Os09g14170, LOC_Os02g01630, LOC_Os07g29030, LOC_Os02g53060, LOC_Os03g04970, LOC_Os08g43430, LOC_Os01g23060, LOC_Os07g24930, LOC_Os12g17730, LOC_Os07g17930, LOC_Os09g10320, LOC_Os10g36980, LOC_Os04g08776, LOC_Os08g11350, LOC_Os02g04030, LOC_Os06g06710, LOC_Os03g36239, LOC_Os03g26570, LOC_Os10g21390, LOC_Os12g27750, LOC_Os11g41180, LOC_Os01g12840, LOC_Os03g33450, LOC_Os04g33800, LOC_Os05g27620,
LOC_Os08g17950, LOC_Os09g20130, LOC_Os09g13230, LOC_Os08g12150, LOC_Os06g32110, LOC_Os12g25968, LOC_Os03g48520, ChrUn.fgenesh.gene.52, LOC_Os08g45120, LOC_Os08g30750, LOC_Os12g35390, LOC_Os08g16230, LOC_Os06g35770, LOC_Os05g13590, LOC_Os02g21160, LOC_Os02g12750, LOC_Os06g26290, LOC_Os01g04510, LOC_Os03g32380, LOC_Os04g54140, LOC_Os09g26220, LOC_Os02g05630, LOC_Os06g37280, LOC_Os05g38360, LOC_Os07g06790,
LOC_Os01g41480, LOC_Os04g29850, LOC_Os07g24800, LOC_Os07g27340, LOC_Os12g27180, LOC_Os12g01800, LOC_Os11g35680, LOC_Os03g35490, ChrSy.fgenesh.gene.67, LOC_Os02g37740, LOC_Os12g09680, LOC_Os07g02710, LOC_Os08g06290, LOC_Os06g44540, LOC_Os02g16270, LOC_Os06g39950, LOC_Os01g49090, LOC_Os06g45200, LOC_Os03g55660, LOC_Os07g40200, LOC_Os03g54990, LOC_Os08g20750, LOC_Os03g25910, LOC_Os10g42030, LOC_Os10g13540,
LOC_Os04g33940, LOC_Os10g06240, LOC_Os01g04580, LOC_Os09g28090, LOC_Os10g18560, LOC_Os05g30580, LOC_Os09g03920, LOC_Os09g20590, ChrUn.fgenesh.gene.78, LOC_Os04g24070, LOC_Os01g23330, LOC_Os11g33200, LOC_Os05g15070, LOC_Os04g40060, LOC_Os01g56930, LOC_Os12g19220, LOC_Os05g25100, LOC_Os10g12160, LOC_Os04g51860, LOC_Os04g33090, LOC_Os03g54930, LOC_Os07g46000, LOC_Os01g23239, LOC_Os08g04939, LOC_Os05g44980,
LOC_Os07g17820, LOC_Os07g15700, LOC_Os05g51140, LOC_Os02g49010, LOC_Os01g60389, LOC_Os04g13350, LOC_Os01g05370, LOC_Os07g41439, LOC_Os06g19870, LOC_Os05g25960, LOC_Os05g14150, LOC_Os07g31910, LOC_Os05g06028, LOC_Os02g56700, LOC_Os06g20930, LOC_Os03g23120, LOC_Os06g48540, LOC_Os12g42360, LOC_Os08g11630, LOC_Os06g26140, LOC_Os04g20920, LOC_Os02g16770, LOC_Os01g17130, LOC_Os09g17780, LOC_Os02g38650,
LOC_Os01g09830, LOC_Os12g29740, LOC_Os01g23740, LOC_Os03g43610, LOC_Os04g14370, LOC_Os05g45320, LOC_Os09g37100, LOC_Os04g23260, LOC_Os10g38834, LOC_Os01g28070, LOC_Os07g22770, LOC_Os04g24180, LOC_Os04g10820, LOC_Os08g10680, LOC_Os09g27460, LOC_Os04g15690, LOC_Os12g15790, LOC_Os09g37369, LOC_Os10g08180, LOC_Os12g35700, LOC_Os02g07390, LOC_Os05g33470, LOC_Os02g29990, LOC_Os08g20310, LOC_Os08g26440,
LOC_Os08g28930, LOC_Os01g27760, LOC_Os07g03160, LOC_Os11g02680, LOC_Os09g03230, LOC_Os08g19930, LOC_Os07g28200, LOC_Os04g06110, LOC_Os06g19680, LOC_Os01g61320, LOC_Os08g10790, LOC_Os05g16580, LOC_Os06g15640, LOC_Os07g42994, LOC_Os07g19110, LOC_Os11g21870, LOC_Os12g31530, LOC_Os12g08640, LOC_Os03g24610, LOC_Os02g50080, LOC_Os03g33990, LOC_Os07g43340, LOC_Os07g27330, LOC_Os12g14920, LOC_Os02g27940,
LOC_Os07g24578, LOC_Os01g28080, LOC_Os06g24240, LOC_Os05g30110, LOC_Os05g48930, LOC_Os06g47080, LOC_Os08g02540, LOC_Os07g45800, LOC_Os03g59520, LOC_Os03g54200, LOC_Os09g13110, LOC_Os05g29150, LOC_Os05g28590, LOC_Os06g18800, LOC_Os10g20080, LOC_Os10g25180, LOC_Os04g18510, LOC_Os10g37540, LOC_Os09g13220, LOC_Os08g32200, LOC_Os09g27470, LOC_Os08g11970, LOC_Os03g49200, LOC_Os02g02070, LOC_Os10g31390,
LOC_Os02g07380, LOC_Os01g22200, LOC_Os03g56840, LOC_Os06g21450, LOC_Os08g11730, LOC_Os08g10230, ChrSy.fgenesh.gene.65, LOC_Os05g22600, LOC_Os08g10890, LOC_Os03g34210, LOC_Os04g04620, LOC_Os04g15900, LOC_Os09g03240, LOC_Os03g35710, LOC_Os06g13920, LOC_Os09g03820, LOC_Os12g15060, LOC_Os07g13010, LOC_Os07g40290, LOC_Os05g19520, LOC_Os11g12150, LOC_Os11g36110, LOC_Os12g26600, LOC_Os04g18740, LOC_Os07g35970
